Peroxisome - Brachyspira hampsonii
KEGG pathway bhp04146
Organism: Brachyspira hampsonii (Prokaryotes > Bacteria > Spirochaetota > Brachyspira)
Derived from the reference map by orthology, which does not show that the pathway is active here.
Class: Cellular Processes > Transport and catabolism

Genes:
  BHAMNSH16_00560: long-chain acyl-CoA synthetase [K01897; EC 6.2.1.3]
  BHAMNSH16_07595: long-chain fatty acid--CoA ligase [K01897; EC 6.2.1.3]
  BHAMNSH16_02550: catalase [K03781; EC 1.11.1.6]
  BHAMNSH16_05045: superoxide dismutase [K04564; EC 1.15.1.1]
